Organism: Pseudonocardia endophytica. Proteins placed by automatic annotation (unreviewed entries).

Other members. Genes: EV378_5344 (A0A4R1HV71)

Pathway: L-ascorbate biosynthesis (cofactor biosynthesis) in Pseudonocardia endophytica.
